Clusters of the STRING functional association network
Organism: Pichia membranifaciens NRRL Y-2026
Each line gives the genes, then the name.

PICMEDRAFT_13502, PICMEDRAFT_74599, PICMEDRAFT_74754, PICMEDRAFT_18004, PICMEDRAFT_73779, PICMEDRAFT_17753, PICMEDRAFT_172184, PICMEDRAFT_34840, PICMEDRAFT_73044, PICMEDRAFT_73069, PICMEDRAFT_73284, PICMEDRAFT_17069, PICMEDRAFT_27324, PICMEDRAFT_17146, PICMEDRAFT_73467, PICMEDRAFT_73502, PICMEDRAFT_74044, PICMEDRAFT_59682, PICMEDRAFT_72447, PICMEDRAFT_17145, PICMEDRAFT_21608, PICMEDRAFT_16653, PICMEDRAFT_15128, PICMEDRAFT_16505, PICMEDRAFT_24281, PICMEDRAFT_59087, PICMEDRAFT_15689, PICMEDRAFT_32396, PICMEDRAFT_16029, PICMEDRAFT_71825, PICMEDRAFT_70114, PICMEDRAFT_70190, PICMEDRAFT_85513, PICMEDRAFT_70391, PICMEDRAFT_83638, PICMEDRAFT_70189, PICMEDRAFT_14885 -> Mixed, incl. MHC class II antigen presentation, and Aminopeptidase activity
PICMEDRAFT_13502, PICMEDRAFT_74754, PICMEDRAFT_18004, PICMEDRAFT_34840, PICMEDRAFT_73044, PICMEDRAFT_17146, PICMEDRAFT_73467, PICMEDRAFT_74044, PICMEDRAFT_59682, PICMEDRAFT_17145, PICMEDRAFT_21608, PICMEDRAFT_15689, PICMEDRAFT_70190, PICMEDRAFT_70391, PICMEDRAFT_83638, PICMEDRAFT_70189 -> MHC class II antigen presentation, and Peptidase M16, zinc-binding site
PICMEDRAFT_18004, PICMEDRAFT_34840, PICMEDRAFT_73044, PICMEDRAFT_73467, PICMEDRAFT_59682, PICMEDRAFT_70391 -> Carboxypeptidase, and PEBP-like superfamily
PICMEDRAFT_13502, PICMEDRAFT_74754, PICMEDRAFT_17145, PICMEDRAFT_21608, PICMEDRAFT_15689 -> Peptidase M16, zinc-binding site, and Secreted aspartic endopeptidase
PICMEDRAFT_74599, PICMEDRAFT_73779, PICMEDRAFT_17753, PICMEDRAFT_73069, PICMEDRAFT_73284, PICMEDRAFT_17069, PICMEDRAFT_73502, PICMEDRAFT_72447, PICMEDRAFT_16653, PICMEDRAFT_15128, PICMEDRAFT_16505, PICMEDRAFT_24281, PICMEDRAFT_59087, PICMEDRAFT_32396, PICMEDRAFT_71825, PICMEDRAFT_70114, PICMEDRAFT_85513, PICMEDRAFT_14885 -> Mixed, incl. Aminopeptidase activity, and Peptidase M3A/M3B
PICMEDRAFT_74599, PICMEDRAFT_73779, PICMEDRAFT_73069, PICMEDRAFT_17069, PICMEDRAFT_72447, PICMEDRAFT_16653, PICMEDRAFT_16505, PICMEDRAFT_24281, PICMEDRAFT_32396, PICMEDRAFT_70114, PICMEDRAFT_14885 -> Aminopeptidase activity, and Peptidase M3A/M3B
PICMEDRAFT_73779, PICMEDRAFT_73069, PICMEDRAFT_17069, PICMEDRAFT_16505, PICMEDRAFT_24281 -> Prolyl oligopeptidase family, and Creatinase/Aminopeptidase P/Spt16, N-terminal
PICMEDRAFT_55424, PICMEDRAFT_16788, PICMEDRAFT_15196, PICMEDRAFT_15345, PICMEDRAFT_31570 -> Nuclear SCF ubiquitin ligase complex, and Cullin
PICMEDRAFT_13797, SEY1, PICMEDRAFT_175721, PICMEDRAFT_22593, PICMEDRAFT_74123, PICMEDRAFT_11327, PICMEDRAFT_71598, PICMEDRAFT_69969, PICMEDRAFT_16102, PICMEDRAFT_70855 -> Endoplasmic reticulum tubular network organization, and Lipid droplet formation
PICMEDRAFT_13797, SEY1, PICMEDRAFT_22593, PICMEDRAFT_11327, PICMEDRAFT_71598 -> Endoplasmic reticulum tubular network organization
PICMEDRAFT_18016, PICMEDRAFT_74305, PICMEDRAFT_18062, PICMEDRAFT_73742, PICMEDRAFT_17752, PICMEDRAFT_74148, PICMEDRAFT_60399, PICMEDRAFT_73576, PICMEDRAFT_73599, PICMEDRAFT_33999, PICMEDRAFT_17020, PICMEDRAFT_73081, PICMEDRAFT_16514, PICMEDRAFT_71156, PICMEDRAFT_15114, PICMEDRAFT_71256, PICMEDRAFT_15282, PICMEDRAFT_15373, PICMEDRAFT_15949, PICMEDRAFT_14128, PICMEDRAFT_25204, PICMEDRAFT_91527, PICMEDRAFT_70961, PICMEDRAFT_14919, PICMEDRAFT_29616 -> Mixed, incl. Golgi cis cisterna, and L-ornithine transmembrane transporter activity
PICMEDRAFT_18016, PICMEDRAFT_18062, PICMEDRAFT_73742, PICMEDRAFT_17752, PICMEDRAFT_74148, PICMEDRAFT_60399, PICMEDRAFT_73576, PICMEDRAFT_73599, PICMEDRAFT_33999, PICMEDRAFT_15114, PICMEDRAFT_71256, PICMEDRAFT_15373, PICMEDRAFT_15949, PICMEDRAFT_14128, PICMEDRAFT_25204, PICMEDRAFT_29616 -> Golgi cis cisterna, and L-ornithine transmembrane transporter activity
PICMEDRAFT_18016, PICMEDRAFT_18062, PICMEDRAFT_73742, PICMEDRAFT_74148, PICMEDRAFT_60399, PICMEDRAFT_33999, PICMEDRAFT_15114, PICMEDRAFT_15373, PICMEDRAFT_15949, PICMEDRAFT_14128, PICMEDRAFT_29616 -> Golgi cis cisterna
PICMEDRAFT_18062, PICMEDRAFT_73742, PICMEDRAFT_74148, PICMEDRAFT_60399, PICMEDRAFT_15114 -> Mannan polymerase complex
PICMEDRAFT_74305, PICMEDRAFT_17020, PICMEDRAFT_16514, PICMEDRAFT_91527, PICMEDRAFT_70961 -> Carnitine metabolic process, and Carnitine transport
PICMEDRAFT_74779, PICMEDRAFT_18171, PICMEDRAFT_37624, PICMEDRAFT_17651, PICMEDRAFT_74197, ADI1, PICMEDRAFT_68884, PICMEDRAFT_13029, PICMEDRAFT_19489, PICMEDRAFT_59711, PICMEDRAFT_16391, PICMEDRAFT_24762, PICMEDRAFT_77608, MDE1, PICMEDRAFT_11726, PICMEDRAFT_71321, PICMEDRAFT_58880, PICMEDRAFT_15358, PICMEDRAFT_15716, PICMEDRAFT_24415, PICMEDRAFT_70542, MEU1, PICMEDRAFT_14988 -> Mixed, incl. Class II aldolase/adducin N-terminal, and Methionine salvage pathway
PICMEDRAFT_74197, ADI1, PICMEDRAFT_68884, PICMEDRAFT_19489, PICMEDRAFT_59711, PICMEDRAFT_77608, MDE1, PICMEDRAFT_11726, PICMEDRAFT_15716, PICMEDRAFT_70542, MEU1 -> Amino acid salvage, and Class II aldolase/adducin N-terminal
PICMEDRAFT_74197, ADI1, MDE1, PICMEDRAFT_11726, PICMEDRAFT_70542, MEU1 -> Amino acid salvage
PICMEDRAFT_18171, PICMEDRAFT_37624, PICMEDRAFT_17651, PICMEDRAFT_13029, PICMEDRAFT_71321, PICMEDRAFT_15358, PICMEDRAFT_24415, PICMEDRAFT_14988 -> Mixed, incl. Ribonuclease H2 complex, and Efflux transmembrane transporter activity
PICMEDRAFT_17557, PICMEDRAFT_17001, PICMEDRAFT_16477, PICMEDRAFT_14074, PICMEDRAFT_14429 -> Mixed, incl. Hobbit, and Membrane assembly
PICMEDRAFT_74965, PICMEDRAFT_18494, PICMEDRAFT_13220, PICMEDRAFT_60259, PICMEDRAFT_36664, PICMEDRAFT_17396, PICMEDRAFT_17595, PICMEDRAFT_35916, PICMEDRAFT_12948, PICMEDRAFT_27541, PICMEDRAFT_59930, PICMEDRAFT_34957, PICMEDRAFT_17703, PICMEDRAFT_17319, PICMEDRAFT_73643, PICMEDRAFT_32876, PICMEDRAFT_16241, PICMEDRAFT_16244, PICMEDRAFT_178563, PICMEDRAFT_33768, PICMEDRAFT_33266, PICMEDRAFT_71139, PICMEDRAFT_16367, PICMEDRAFT_71236, PICMEDRAFT_71568, PICMEDRAFT_67133, PICMEDRAFT_71261, PICMEDRAFT_71832, PICMEDRAFT_71934, PICMEDRAFT_15585, PICMEDRAFT_72077, PICMEDRAFT_72081, PICMEDRAFT_70048, PICMEDRAFT_29981, PICMEDRAFT_14428, PICMEDRAFT_13975, PICMEDRAFT_28466, PICMEDRAFT_70959, PICMEDRAFT_14881 -> Amino acid transport across the plasma membrane, and One-carbon compound transport
PICMEDRAFT_74965, PICMEDRAFT_18494, PICMEDRAFT_13220, PICMEDRAFT_60259, PICMEDRAFT_17595, PICMEDRAFT_12948, PICMEDRAFT_59930, PICMEDRAFT_34957, PICMEDRAFT_17703, PICMEDRAFT_17319, PICMEDRAFT_73643, PICMEDRAFT_32876, PICMEDRAFT_16241, PICMEDRAFT_16244, PICMEDRAFT_178563, PICMEDRAFT_33266, PICMEDRAFT_71139, PICMEDRAFT_16367, PICMEDRAFT_71236, PICMEDRAFT_71568, PICMEDRAFT_67133, PICMEDRAFT_71261, PICMEDRAFT_71934, PICMEDRAFT_15585, PICMEDRAFT_72077, PICMEDRAFT_70048, PICMEDRAFT_29981, PICMEDRAFT_28466, PICMEDRAFT_70959 -> Amino acid transport across the plasma membrane, and Amidase activity
PICMEDRAFT_13220, PICMEDRAFT_59930, PICMEDRAFT_34957, PICMEDRAFT_32876, PICMEDRAFT_16244, PICMEDRAFT_178563, PICMEDRAFT_33266, PICMEDRAFT_16367, PICMEDRAFT_71568, PICMEDRAFT_67133, PICMEDRAFT_71934, PICMEDRAFT_15585, PICMEDRAFT_70048, PICMEDRAFT_29981, PICMEDRAFT_28466 -> Amino acid permease/ SLC12A domain
PICMEDRAFT_59930, PICMEDRAFT_32876, PICMEDRAFT_16244, PICMEDRAFT_33266, PICMEDRAFT_71568, PICMEDRAFT_71934, PICMEDRAFT_15585, PICMEDRAFT_70048, PICMEDRAFT_29981, PICMEDRAFT_28466 -> Amino acid permease/ SLC12A domain
PICMEDRAFT_16244, PICMEDRAFT_33266, PICMEDRAFT_15585, PICMEDRAFT_70048, PICMEDRAFT_28466 -> Response to amino acid, and Amino acid permease/ SLC12A domain
PICMEDRAFT_74965, PICMEDRAFT_18494, PICMEDRAFT_60259, PICMEDRAFT_17595, PICMEDRAFT_17319, PICMEDRAFT_73643, PICMEDRAFT_16241, PICMEDRAFT_71139, PICMEDRAFT_71261, PICMEDRAFT_70959 -> Amidase, and Methionine transport
PICMEDRAFT_60259, PICMEDRAFT_17595, PICMEDRAFT_17319, PICMEDRAFT_16241, PICMEDRAFT_71261 -> Amidase activity, and Cytochrome P450, E-class, group I
PICMEDRAFT_18489, PICMEDRAFT_18498, PICMEDRAFT_18304, PICMEDRAFT_18320, PICMEDRAFT_13693, PICMEDRAFT_18503, PICMEDRAFT_73678, PICMEDRAFT_18303, PICMEDRAFT_17707, PICMEDRAFT_17048, PICMEDRAFT_25750, PICMEDRAFT_35104, PICMEDRAFT_12492, PICMEDRAFT_16991, PICMEDRAFT_130945, PICMEDRAFT_72708, PICMEDRAFT_11611, PICMEDRAFT_16721, PICMEDRAFT_16786, PICMEDRAFT_21440, PICMEDRAFT_71250, PICMEDRAFT_15161, PICMEDRAFT_10198, PICMEDRAFT_32115, PICMEDRAFT_71269, PICMEDRAFT_67048, PICMEDRAFT_71199, PICMEDRAFT_16720, PICMEDRAFT_15543, PICMEDRAFT_19118, PICMEDRAFT_71371, PICMEDRAFT_15776, PICMEDRAFT_50592, PICMEDRAFT_32358, PICMEDRAFT_69998, PICMEDRAFT_19734, PICMEDRAFT_71940, PICMEDRAFT_14061, PICMEDRAFT_14063, PICMEDRAFT_14103, PICMEDRAFT_29285, PICMEDRAFT_30024, PICMEDRAFT_14762, PICMEDRAFT_57429, PICMEDRAFT_27834, PICMEDRAFT_71020, PICMEDRAFT_57440, PICMEDRAFT_70990 -> Mixed, incl. Anaphase-promoting complex, and Spindle
PICMEDRAFT_36664, PICMEDRAFT_17396, PICMEDRAFT_35916, PICMEDRAFT_33768, PICMEDRAFT_72081 -> Ammonium transporter, and Spermidine transport
PICMEDRAFT_18498, PICMEDRAFT_18304, PICMEDRAFT_18320, PICMEDRAFT_13693, PICMEDRAFT_18503, PICMEDRAFT_73678, PICMEDRAFT_18303, PICMEDRAFT_17707, PICMEDRAFT_17048, PICMEDRAFT_25750, PICMEDRAFT_35104, PICMEDRAFT_12492, PICMEDRAFT_16991, PICMEDRAFT_130945, PICMEDRAFT_72708, PICMEDRAFT_11611, PICMEDRAFT_16721, PICMEDRAFT_21440, PICMEDRAFT_15161, PICMEDRAFT_10198, PICMEDRAFT_32115, PICMEDRAFT_71269, PICMEDRAFT_67048, PICMEDRAFT_71199, PICMEDRAFT_15543, PICMEDRAFT_19118, PICMEDRAFT_15776, PICMEDRAFT_50592, PICMEDRAFT_69998, PICMEDRAFT_19734, PICMEDRAFT_71940, PICMEDRAFT_14061, PICMEDRAFT_14063, PICMEDRAFT_29285, PICMEDRAFT_30024, PICMEDRAFT_14762, PICMEDRAFT_57429, PICMEDRAFT_27834, PICMEDRAFT_71020, PICMEDRAFT_57440, PICMEDRAFT_70990 -> Anaphase-promoting complex, and Microtubule cytoskeleton organization
PICMEDRAFT_74804, CIA1, PICMEDRAFT_22794, PICMEDRAFT_36858, PICMEDRAFT_12813, PICMEDRAFT_74022, PICMEDRAFT_73031, PICMEDRAFT_22121, PICMEDRAFT_74215, PICMEDRAFT_73739, PICMEDRAFT_73104, PICMEDRAFT_73229, PICMEDRAFT_19530, PICMEDRAFT_73297, PICMEDRAFT_17162, PICMEDRAFT_74168, PICMEDRAFT_19891, PICMEDRAFT_16243, PICMEDRAFT_16282, PICMEDRAFT_72455, CFD1, PICMEDRAFT_72448, PICMEDRAFT_130637, PICMEDRAFT_16525, PICMEDRAFT_72396, PICMEDRAFT_16724, PICMEDRAFT_16781, DRE2, PICMEDRAFT_31763, PICMEDRAFT_130885, PICMEDRAFT_30840, PICMEDRAFT_71592, PICMEDRAFT_15487, PICMEDRAFT_10278, PICMEDRAFT_71744, NBP35, PICMEDRAFT_32291, PICMEDRAFT_57922, PICMEDRAFT_10925, PICMEDRAFT_71943, PICMEDRAFT_11025, PICMEDRAFT_71621, PICMEDRAFT_16079, PICMEDRAFT_47278, PICMEDRAFT_31278, PICMEDRAFT_70154, PICMEDRAFT_70222, PICMEDRAFT_14129, PICMEDRAFT_14329, PICMEDRAFT_27099, PICMEDRAFT_14419, PICMEDRAFT_27763, PICMEDRAFT_14663, PICMEDRAFT_70771, PICMEDRAFT_70770, PICMEDRAFT_14891, PICMEDRAFT_14529, PICMEDRAFT_14948, PICMEDRAFT_21065 -> Mixed, incl. Iron-sulfur cluster assembly, and Tetrapyrrole metabolic process
PICMEDRAFT_74804, CIA1, PICMEDRAFT_22794, PICMEDRAFT_36858, PICMEDRAFT_12813, PICMEDRAFT_74022, PICMEDRAFT_73031, PICMEDRAFT_22121, PICMEDRAFT_74215, PICMEDRAFT_73739, PICMEDRAFT_73104, PICMEDRAFT_73229, PICMEDRAFT_19530, PICMEDRAFT_73297, PICMEDRAFT_17162, PICMEDRAFT_74168, PICMEDRAFT_19891, PICMEDRAFT_16243, PICMEDRAFT_72455, CFD1, PICMEDRAFT_72448, PICMEDRAFT_130637, PICMEDRAFT_72396, PICMEDRAFT_16724, PICMEDRAFT_16781, DRE2, PICMEDRAFT_31763, PICMEDRAFT_71592, PICMEDRAFT_15487, PICMEDRAFT_10278, PICMEDRAFT_71744, NBP35, PICMEDRAFT_32291, PICMEDRAFT_57922, PICMEDRAFT_10925, PICMEDRAFT_71943, PICMEDRAFT_11025, PICMEDRAFT_71621, PICMEDRAFT_16079, PICMEDRAFT_47278, PICMEDRAFT_31278, PICMEDRAFT_70154, PICMEDRAFT_70222, PICMEDRAFT_14129, PICMEDRAFT_14329, PICMEDRAFT_27099, PICMEDRAFT_14419, PICMEDRAFT_27763, PICMEDRAFT_70771, PICMEDRAFT_70770, PICMEDRAFT_14891, PICMEDRAFT_14948, PICMEDRAFT_21065 -> Iron-sulfur cluster assembly, and Tetrapyrrole metabolic process
PICMEDRAFT_74804, CIA1, PICMEDRAFT_22794, PICMEDRAFT_36858, PICMEDRAFT_12813, PICMEDRAFT_74022, PICMEDRAFT_73031, PICMEDRAFT_74215, PICMEDRAFT_73739, PICMEDRAFT_19530, PICMEDRAFT_73297, PICMEDRAFT_19891, PICMEDRAFT_16243, PICMEDRAFT_72455, CFD1, PICMEDRAFT_72448, PICMEDRAFT_130637, PICMEDRAFT_72396, PICMEDRAFT_16724, PICMEDRAFT_16781, DRE2, PICMEDRAFT_31763, PICMEDRAFT_71592, PICMEDRAFT_15487, PICMEDRAFT_10278, NBP35, PICMEDRAFT_32291, PICMEDRAFT_10925, PICMEDRAFT_71943, PICMEDRAFT_11025, PICMEDRAFT_71621, PICMEDRAFT_16079, PICMEDRAFT_47278, PICMEDRAFT_31278, PICMEDRAFT_70154, PICMEDRAFT_70222, PICMEDRAFT_14329, PICMEDRAFT_27099, PICMEDRAFT_14419, PICMEDRAFT_27763, PICMEDRAFT_70771, PICMEDRAFT_70770, PICMEDRAFT_14891, PICMEDRAFT_14948, PICMEDRAFT_21065 -> Iron-sulfur cluster assembly, and Tetrapyrrole metabolic process
CIA1, PICMEDRAFT_36858, PICMEDRAFT_12813, PICMEDRAFT_73031, PICMEDRAFT_74215, PICMEDRAFT_73739, PICMEDRAFT_19530, PICMEDRAFT_73297, PICMEDRAFT_19891, PICMEDRAFT_16243, PICMEDRAFT_72455, CFD1, PICMEDRAFT_72448, PICMEDRAFT_130637, PICMEDRAFT_72396, PICMEDRAFT_16724, PICMEDRAFT_16781, DRE2, PICMEDRAFT_31763, PICMEDRAFT_71592, NBP35, PICMEDRAFT_32291, PICMEDRAFT_71943, PICMEDRAFT_11025, PICMEDRAFT_16079, PICMEDRAFT_47278, PICMEDRAFT_31278, PICMEDRAFT_70154, PICMEDRAFT_14419, PICMEDRAFT_27763, PICMEDRAFT_70770, PICMEDRAFT_14948, PICMEDRAFT_21065 -> Iron-sulfur cluster assembly, and Protein maturation by iron-sulfur cluster transfer
PICMEDRAFT_36858, PICMEDRAFT_73031, PICMEDRAFT_74215, PICMEDRAFT_73739, PICMEDRAFT_73297, PICMEDRAFT_19891, PICMEDRAFT_16243, PICMEDRAFT_72455, PICMEDRAFT_130637, PICMEDRAFT_16724, DRE2, PICMEDRAFT_31763, PICMEDRAFT_71592, PICMEDRAFT_32291, PICMEDRAFT_11025, PICMEDRAFT_16079, PICMEDRAFT_47278, PICMEDRAFT_31278, PICMEDRAFT_14419, PICMEDRAFT_27763, PICMEDRAFT_70770, PICMEDRAFT_14948, PICMEDRAFT_21065 -> Iron-sulfur cluster assembly, and Glutaredoxin, PICOT-like
PICMEDRAFT_73739, PICMEDRAFT_73297, PICMEDRAFT_19891, PICMEDRAFT_16243, PICMEDRAFT_16724, PICMEDRAFT_31763, PICMEDRAFT_32291, PICMEDRAFT_11025, PICMEDRAFT_16079, PICMEDRAFT_31278, PICMEDRAFT_14419, PICMEDRAFT_70770, PICMEDRAFT_14948 -> Mitochondrial iron-sulfur cluster biogenesis, and NFU1-like
PICMEDRAFT_18498, PICMEDRAFT_18304, PICMEDRAFT_13693, PICMEDRAFT_18503, PICMEDRAFT_73678, PICMEDRAFT_18303, PICMEDRAFT_35104, PICMEDRAFT_16991, PICMEDRAFT_11611, PICMEDRAFT_16721, PICMEDRAFT_15161, PICMEDRAFT_32115, PICMEDRAFT_67048, PICMEDRAFT_71199, PICMEDRAFT_15543, PICMEDRAFT_19118, PICMEDRAFT_15776, PICMEDRAFT_69998, PICMEDRAFT_19734, PICMEDRAFT_14061, PICMEDRAFT_29285, PICMEDRAFT_30024, PICMEDRAFT_57429, PICMEDRAFT_71020, PICMEDRAFT_70990 -> Anaphase-promoting complex, and Cyclin E associated events during G1/S transition
PICMEDRAFT_31763, PICMEDRAFT_32291, PICMEDRAFT_11025, PICMEDRAFT_14419, PICMEDRAFT_70770, PICMEDRAFT_14948 -> Mixed, incl. Cysteine desulfurase activity, and NFU1-like
PICMEDRAFT_18498, PICMEDRAFT_18304, PICMEDRAFT_18503, PICMEDRAFT_73678, PICMEDRAFT_18303, PICMEDRAFT_67048, PICMEDRAFT_71199, PICMEDRAFT_15543, PICMEDRAFT_19118, PICMEDRAFT_15776, PICMEDRAFT_69998, PICMEDRAFT_29285, PICMEDRAFT_30024, PICMEDRAFT_57429 -> Anaphase-promoting complex, and Inactivation of APC/C via direct inhibition of the APC/C complex
PICMEDRAFT_36858, PICMEDRAFT_73031, DRE2, PICMEDRAFT_71592, PICMEDRAFT_27763 -> BolA protein, and Glutaredoxin, PICOT-like
